A KEGG organism pathway
Organism: Bucephala clangula (common goldeneye) (Eukaryotes > Animals > Birds > Anseriformes)
Genes are placed on KEGG's reference pathway by orthology. The organism may not use every step.
Only part of this genome's gene assignments is listed here.

Interactions and regulation (reference wiring, genes placed by orthology)
CDC42 activates PARD6G/PARD6A/PARD6B.
PARD6G/PARD6A/PARD6B binds PALS1 and PRKCI.
PRKCI binds AMOT/AMOTL2/AMOTL1.
PRKCI activates PARD3 and LLGL1/LLGL2 by phosphorylation.
AMOT/AMOTL2/AMOTL1 inhibits ARHGAP17.
ARHGAP17 inhibits CDC42.
LLGL1/LLGL2 binds DLG1 and SCRIB.
PALS1 binds MPDZ.
MPDZ binds AMOT/AMOTL2/AMOTL1.
PPP2CB group (PPP2CB, PPP2CA, PPP2R2C, PPP2R2D, PPP2R2B, PPP2R2A) inhibits PRKCI by dephosphorylation.
NF2/LOC308451475 inhibits AMOT/AMOTL2/AMOTL1.
CLDN23 group (CLDN23, CLDN12, CLDN14, CLDN1, CLDN18, CLDN11, CLDN16, CLDN10, CLDN2, CLDN5, CLDN19, CLDN25, CLDN34, CLDN20, LOC308442853, LOC308443375, LOC308447336, LOC308449587, LOC308449598, LOC308451595, LOC308451744, LOC308451772, LOC308451807) binds CLDN23 group.
CLDN23 group binds TJP3 and PARD3.
OCLN binds OCLN.
OCLN binds PARD3.
F11R/JAM3 binds F11R/JAM3.
F11R/JAM3 binds PARD3.
NEDD4L ubiquitinates DLG3.
LOC308441255 binds LOC308441255.
CFTR binds NHERF1.
NHERF1 binds EZR/RDX/MSN.
The complex of SYMPK + YBX3 activates CCND1.
The complex of SYMPK + YBX3 induces expression of PCNA.
The complex of SYMPK + YBX3 represses expression of RUNX1.
Calcium cation activates MAP3K5.
MAPK10/MAPK8/MAPK9 activates SRC.
SRC activates OCLN by phosphorylation.
PRKCE activates EZR/RDX/MSN by phosphorylation.
PPP2CB group inhibits OCLN by dephosphorylation.
CTTN/LOC308442196 binds ACTR3B group (ACTR3B, ACTR3, ARPC5, ARPC5L, ARPC4, ARPC3, ARPC1B, ARPC1A, ARPC2) and WHAMM.
The complex of ACTR3B group + WHAMM binds ACTR3B group.
RAB13 inhibits PRKACB.
ROCK1 activates MYL2.
IGSF5 binds IGSF5.
IGSF5 binds MAGI1.
MAGI1 binds ACTN1/ACTN4.
PRKCI binds PARD6G/PARD6A/PARD6B.
PRKCI activates STK11 by phosphorylation.
STK11 activates PRKAB2 group (PRKAB2, PRKAB1, PRKAG2, PRKAG3, PRKAG1) by phosphorylation.
PRKAB2 group indirectly activates MYL2 by phosphorylation.
MYL2 activates MYL6/LOC308441166/LOC308441196.
MARVELD2 binds MARVELD2.
F11R binds F11R.
F11R binds AFDN.
AFDN binds TJP2.
TJP2 binds RAPGEF2.
F11R binds RAPGEF6 and TJP2.
CDC42 activates WHAMM.
WHAMM binds ACTR3B group.

Genes
PARD3 (308443979): partitioning defective protein 3 [K04237]
PRKACB (308446870): protein kinase A [K04345; EC 2.7.11.11]
PPP2R2C (308442822): serine/threonine-protein phosphatase 2A regulatory subunit B [K04354]
PPP2R2D (308446301): serine/threonine-protein phosphatase 2A regulatory subunit B [K04354]
PPP2R2B (308449384): serine/threonine-protein phosphatase 2A regulatory subunit B [K04354]
PPP2R2A (308453710): serine/threonine-protein phosphatase 2A regulatory subunit B [K04354]
PPP2CB (308443394): serine/threonine-protein phosphatase 2A catalytic subunit [K04382; EC 3.1.3.16]
PPP2CA (308449177): serine/threonine-protein phosphatase 2A catalytic subunit [K04382; EC 3.1.3.16]
CDC42 (308452032): cell division control protein 42 [K04393]
MAP3K5 (308452619): mitogen-activated protein kinase kinase kinase 5 [K04426; EC 2.7.11.25]
MAPK10 (308442578): mitogen-activated protein kinase 8/9/10 (c-Jun N-terminal kinase) [K04440; EC 2.7.11.24]
MAPK8 (308446074): mitogen-activated protein kinase 8/9/10 (c-Jun N-terminal kinase) [K04440; EC 2.7.11.24]
MAPK9 (308449251): mitogen-activated protein kinase 8/9/10 (c-Jun N-terminal kinase) [K04440; EC 2.7.11.24]
CCND1 (308444338): G1/S-specific cyclin-D1 [K04503]
ROCK1 (308441278): Rho-associated protein kinase 1 [K04514; EC 2.7.11.39]
PCNA (308453644): proliferating cell nuclear antigen [K04802]
CACNA1D (308447706): voltage-dependent calcium channel L type alpha-1D [K04851]
CFTR (308441742): cystic fibrosis transmembrane conductance regulator [K05031; EC 5.6.1.6]
MAGI1 (308447547): atrophin-1 interacting protein 3 (BAI1-associated protein 1) [K05631]
ACTN1 (308444898): actinin alpha 1/4 [K05699]
ACTN4 (308456255): actinin alpha 1/4 [K05699]
AFDN (308440513): afadin [K05702]
SRC (308449992): tyrosine-protein kinase Src [K05704; EC 2.7.10.2]
ITGB1 (308444003): integrin beta 1 [K05719]
ARPC5 (308446606): actin related protein 2/3 complex, subunit 5 [K05754]
ARPC5L (308451221): actin related protein 2/3 complex, subunit 5 [K05754]
ARPC4 (308447512): actin related protein 2/3 complex, subunit 4 [K05755]
ARPC3 (308450408): actin related protein 2/3 complex, subunit 3 [K05756]
ARPC1B (308449568): actin related protein 2/3 complex, subunit 1A/1B [K05757]
ARPC1A (308449922): actin related protein 2/3 complex, subunit 1A/1B [K05757]
ARPC2 (308445379): actin related protein 2/3 complex, subunit 2 [K05758]
RDX (308446881): radixin [K05762]
MSN (308449011): moesin [K05763]
PRKCI (308447216): atypical protein kinase C iota type [K06069; EC 2.7.11.13]
LOC308442853 (308442853): claudin [K06087]
CLDN23 (308443148): claudin [K06087]
LOC308443375 (308443375): claudin [K06087]
CLDN12 (308443594): claudin [K06087]
CLDN14 (308445191): claudin [K06087]
CLDN1 (308447042): claudin [K06087]
CLDN18 (308447166): claudin [K06087]
CLDN11 (308447221): claudin [K06087]
LOC308447336 (308447336): claudin [K06087]
CLDN16 (308447337): claudin [K06087]
CLDN10 (308448813): claudin [K06087]
CLDN2 (308448923): claudin [K06087]
LOC308449587 (308449587): claudin [K06087]
LOC308449598 (308449598): claudin [K06087]
CLDN5 (308450338): claudin [K06087]
LOC308451595 (308451595): claudin [K06087]
LOC308451744 (308451744): claudin [K06087]
LOC308451772 (308451772): claudin [K06087]
LOC308451807 (308451807): claudin [K06087]
CLDN19 (308451923): claudin [K06087]
CLDN25 (308452115): claudin [K06087]
CLDN34 (308452457): claudin [K06087]
CLDN20 (308452553): claudin [K06087]
OCLN (308453287): occludin [K06088]
F11R (308454070): junctional adhesion molecule 1 [K06089]
PALS1 (308445212): MAGUK p55 subfamily member 5 [K06091]
PARD6G (308441388): partitioning defective protein 6 [K06093]
PARD6A (308448618): partitioning defective protein 6 [K06093]
PARD6B (308450106): partitioning defective protein 6 [K06093]
LLGL1 (308449754): lethal(2) giant larvae protein [K06094]
LLGL2 (308450778): lethal(2) giant larvae protein [K06094]
MPDZ (308455547): multiple PDZ domain protein [K06095]
TJP3 (308453328): tight junction protein 3 [K06097]
TJP2 (308455530): tight junction protein 2 [K06098]
YBX3 (308440591): cold shock domain protein A [K06099]
SYMPK (308456589): symplekin [K06100]
CGN (308454257): cingulin [K06102]
AMOTL2 (308447379): angiomotin like [K06104]
AMOTL1 (308447942): angiomotin like [K06104]
LOC308442196 (308442196): cortactin [K06106]
CTTN (308444177): cortactin [K06106]
RAB13 (308454106): Ras-related protein Rab-13 [K06109]
LOC308446514 (308446514): T-cell surface glycoprotein CD1 [K06448]
LOC308450219 (308450219): T-cell surface glycoprotein CD1 [K06448]
LOC308454621 (308454621): T-cell surface glycoprotein CD1 [K06448]
LOC308454694 (308454694): T-cell surface glycoprotein CD1 [K06448]
JAM3 (308452248): junctional adhesion molecule 3 [K06785]
IGSF5 (308446190): junctional adhesion molecule 4 [K06786]
PRKAB2 (308446813): 5'-AMP-activated protein kinase, regulatory beta subunit [K07199]
PRKAB1 (308450707): 5'-AMP-activated protein kinase, regulatory beta subunit [K07199]
PRKAG2 (308443876): 5'-AMP-activated protein kinase, regulatory gamma subunit [K07200]
PRKAG3 (308445475): 5'-AMP-activated protein kinase, regulatory gamma subunit [K07200]
PRKAG1 (308453893): 5'-AMP-activated protein kinase, regulatory gamma subunit [K07200]
STK11 (308453263): serine/threonine-protein kinase 11 [K07298; EC 2.7.11.1]
RAB8A (308453298): Ras-related protein Rab-8A [K07901]
EZR (308454283): ezrin [K08007]
RAPGEF2 (308442996): Rap guanine nucleotide exchange factor 2 [K08018]
RAPGEF6 (308449401): Rap guanine nucleotide exchange factor 6 [K08020]
RUNX1 (308442666): runt-related transcription factor 1 [K08367]
MYL2 (308450670): myosin regulatory light chain 2 [K10351]
DLG1 (308447133): disks large protein 1 [K12076]
MYL6 (308453908): myosin light chain 6 [K12751]
LOC308441166 (308441166): myosin regulatory light chain 12 [K12757]
LOC308441196 (308441196): myosin regulatory light chain 12 [K12757]
NEDD4L (308455598): E3 ubiquitin-protein ligase NEDD4-like [K13305; EC 2.3.2.26]
NHERF1 (308450867): sodium/hydrogen exchange regulatory cofactor NHE-RF1 [K13365]
SCRIB (308441383): protein scribble [K16175]
NF2 (308450580): merlin [K16684]
LOC308451475 (308451475): merlin [K16684]
AMOT (308448947): angiomotin [K16819]
MARVELD2 (308455217): MARVEL domain-containing protein 2 [K17291]
PRKCE (308457041): novel protein kinase C epsilon type [K18050; EC 2.7.11.13]
ACTR3B (308443678): actin-related protein 3 [K18584]
ACTR3 (308445451): actin-related protein 3 [K18584]
WHAMM (308448247): WASP homolog-associated protein with actin, membranes and microtubules [K20479]
ARHGAP17 (308449807): Rho GTPase-activating protein 17 [K20638]
DLG3 (308448808): discs large protein 3 [K21098]
LOC308441255 (308441255): MARVEL domain-containing protein 3 [K21099]
CGNL1 (308448015): cingulin-like protein 1 [K21110]

Name of this pathway: Tight junction - Bucephala clangula (common goldeneye)
KEGG pathway bcla04530
Class: Cellular Processes > Cellular community - eukaryotes

Tight junctions (TJs) are essential for establishing a selectively permeable barrier to diffusion through the paracellular space between neighboring cells. TJs are composed of at least three types of transmembrane protein -occludin, claudin and junctional adhesion molecules (JAMs)- and a cytoplasmic 'plaque' consisting of many different proteins that form large complexes. These are proposed to be involved in junction assembly, barrier regulation, cell polarity, gene transcription, and other pathways.
